L-threonine degradation via oxydo-reductase pathway in Jejuia pallidilutea

Class: Amino-acid degradation. Proteins placed by automatic annotation (unreviewed entries).

Sub-pathway: glycine from L-threonine
Step 2 of 2: glycine C-acetyltransferase (EC 2.3.1.29). Genes: kbl (JCM19538_2836, A0A090W8H5)
  glycine + acetyl-CoA = (2S)-2-amino-3-oxobutanoate + CoA [RHEA:20736]
